Adenosylcobalamin biosynthesis in Halovivax asiaticus JCM 14624

Class: Cofactor biosynthesis. Proteins placed by automatic annotation (unreviewed entries).

Sub-pathway: cob(II)yrinate a,c-diamide from sirohydrochlorin (anaerobic route)
Step 10 of 10: cobyrinate a,c-diamide synthase (glutamine-hydrolyzing) (EC 6.3.5.11). Genes: cbiA (C479_06457, M0BLE0)
  cob(II)yrinate + 2 L-glutamine + 2 ATP + 2 H2O = cob(II)yrinate a,c diamide + 2 L-glutamate + 2 ADP + 2 phosphate + 2 H(+) [RHEA:26289]

Sub-pathway: adenosylcobalamin from cob(II)yrinate a,c-diamide
Step 7 of 7: adenosylcobinamide-GDP ribazoletransferase (EC 2.7.8.26). Genes: C479_12668 (M0BD13)
  alpha-ribazole + adenosylcob(III)inamide-GDP = adenosylcob(III)alamin + GMP + H(+) [RHEA:16049]
  alpha-ribazole 5'-phosphate + adenosylcob(III)inamide-GDP = adenosylcob(III)alamin 5'-phosphate + GMP + H(+) [RHEA:23560]

Not placed at a step:
Other members. Genes: C479_12663 (M0BCN2), cobD (C479_12673, M0BEW9), C479_06467 (M0BMG3), C479_06472 (M0BN06), C479_06522 (M0BN12), C479_06527 (M0BPZ7), cobQ (C479_01016, M0BUD4)
